Organism: Maribacter ulvicola. Proteins placed by automatic annotation (unreviewed entries).

Sub-pathway: (S)-malate from fumarate
Step 1 of 1: fumarate hydratase (EC 4.2.1.2). Genes: fumC (SAMN05421797_10381, A0A1N6VCV8)
  (S)-malate = fumarate + H2O [RHEA:12460]

Sub-pathway: oxaloacetate from (S)-malate (quinone route)
Step 1 of 1: malate dehydrogenase (quinone) (EC 1.1.5.4). Genes: mqo (SAMN05421797_11070, A0A1N7A1R5)
  (S)-malate + a quinone = a quinol + oxaloacetate [RHEA:46012]

Sub-pathway: isocitrate from oxaloacetate
Step 1 of 2: citrate synthase (unknown stereospecificity) (EC 2.3.3.16); citrate (Si)-synthase (EC 2.3.3.1). Genes: SAMN05421797_1011273 (A0A1N6RG45)
  oxaloacetate + acetyl-CoA + H2O = citrate + CoA + H(+) [RHEA:16845]
Step 2 of 2: aconitate hydratase (EC 4.2.1.3). Genes: SAMN05421797_1011696 (A0A1N6SJV0)
  citrate = D-threo-isocitrate [RHEA:10336]

Sub-pathway: succinate from succinyl-CoA (ligase route)
Step 1 of 1: succinate--CoA ligase (ADP-forming) (EC 6.2.1.5); succinate--CoA ligase (GDP-forming) (EC 6.2.1.4). Genes: sucC (SAMN05421797_1011603, A0A1N6SBS4), sucD (SAMN05421797_107112, A0A1N6YRP1)
  succinate + ATP + CoA = succinyl-CoA + ADP + phosphate [RHEA:17661]
  GTP + succinate + CoA = succinyl-CoA + GDP + phosphate [RHEA:22120]

Pathway: tricarboxylic acid cycle (carbohydrate metabolism) in Maribacter ulvicola.
